Pathway: Pantothenate and CoA biosynthesis - Aneurinibacillus sp. XH2
KEGG pathway anx00770
Organism: Aneurinibacillus sp. XH2 (Prokaryotes > Bacteria > Bacilli > Aneurinibacillus)
Genes are placed on KEGG's reference pathway by orthology. The organism may not use every step.
Class: Metabolism > Metabolism of cofactors and vitamins

Coenzyme A biosynthesis, pantothenate => CoA (module M00120, complete in this genome):
Step 1: Pantothenate => D-4'-Phosphopantothenate. ATP + Pantothenate <=> ADP + D-4'-Phosphopantothenate (R03018, EC 2.7.1.33). Catalysed by type III pantothenate kinase: ACH33_18145.
Step 2: D-4'-Phosphopantothenate => (R)-4'-Phosphopantothenoyl-L-cysteine. CTP + D-4'-Phosphopantothenate + L-Cysteine <=> CMP + Diphosphate + (R)-4'-Phosphopantothenoyl-L-cysteine (R04231, EC 6.3.2.5). Catalysed by phosphopantothenoylcysteine decarboxylase / phosphopantothenate---cysteine ligase: ACH33_06925.
Step 3: (R)-4'-Phosphopantothenoyl-L-cysteine => Pantetheine 4'-phosphate. (R)-4'-Phosphopantothenoyl-L-cysteine <=> Pantetheine 4'-phosphate + CO2 (R03269, EC 4.1.1.36). Catalysed by phosphopantothenoylcysteine decarboxylase / phosphopantothenate---cysteine ligase: ACH33_06925.
Step 4: Pantetheine 4'-phosphate <=> Dephospho-CoA. ATP + Pantetheine 4'-phosphate <=> Diphosphate + Dephospho-CoA (R03035, EC 2.7.7.3). Catalysed by pantetheine-phosphate adenylyltransferase: coaD (ACH33_07005).
Step 5: Dephospho-CoA => CoA. ATP + Dephospho-CoA <=> ADP + CoA (R00130, EC 2.7.1.24). Catalysed by dephospho-CoA kinase: ACH33_14670.

Pantothenate biosynthesis, valine/L-aspartate => pantothenate (module M00119, partly present):
Step 1: L-Valine <=> 3-Methyl-2-oxobutanoic acid. L-Valine + 2-Oxoglutarate <=> 3-Methyl-2-oxobutanoic acid + L-Glutamate (R01214, EC 2.6.1.42). Catalysed by branched-chain amino acid aminotransferase: ACH33_11580, ACH33_04265.
Step 2: 3-Methyl-2-oxobutanoic acid => 2-Dehydropantoate. 5,10-Methylenetetrahydrofolate + 3-Methyl-2-oxobutanoic acid + H2O <=> Tetrahydrofolate + 2-Dehydropantoate (R01226, EC 2.1.2.11). Catalysed by 3-methyl-2-oxobutanoate hydroxymethyltransferase: ACH33_12195.
Step 3: 2-Dehydropantoate <=> (R)-Pantoate. Reaction R02472. No gene is listed for this step.
Step 4: New starting compound: L-Aspartate => beta-Alanine. L-Aspartate <=> beta-Alanine + CO2 (R00489, EC 4.1.1.11). Catalysed by aspartate 1-decarboxylase: ACH33_12185.
Step 5: (R)-Pantoate + beta-Alanine => Pantothenate. ATP + (R)-Pantoate + beta-Alanine <=> AMP + Diphosphate + Pantothenate (R02473, EC 6.3.2.1). Catalysed by pantoate--beta-alanine ligase: ACH33_12190.

Further reactions:
3-Aminopropanal => beta-Alanine. 3-Aminopropanal + NAD+ + H2O <=> beta-Alanine + NADH + H+ (R00904, EC 1.2.1.3). Catalysed by aldehyde dehydrogenase (NAD+): ACH33_09655, ACH33_13110.
CoA + Apo-[acyl-carrier protein] => Acyl-carrier protein + Adenosine 3',5'-bisphosphate. CoA + Apo-[acyl-carrier protein] <=> Adenosine 3',5'-bisphosphate + Acyl-carrier protein (R01625, EC 2.7.8.7, 2.7.8.-). Catalysed by holo-[acyl-carrier protein] synthase: ACH33_16555; 4'-phosphopantetheinyl transferase: ACH33_11455.
Pyruvate => (S)-2-Acetolactate. (S)-2-Acetolactate + CO2 <=> 2 Pyruvate (R00226, EC 2.2.1.6). Catalysed by acetolactate synthase I/II/III large subunit: ACH33_03540, ACH33_04635; acetolactate synthase I/III small subunit: ACH33_03545.
(S)-2-Acetolactate => (R)-2,3-Dihydroxy-3-methylbutanoate. (R)-2,3-Dihydroxy-3-methylbutanoate + NADP+ <=> (S)-2-Acetolactate + NADPH + H+ (R04439, EC 1.1.1.86). Catalysed by ketol-acid reductoisomerase: ACH33_03550.
(R)-2,3-Dihydroxy-3-methylbutanoate => 3-Methyl-2-oxobutanoic acid. (R)-2,3-Dihydroxy-3-methylbutanoate <=> 3-Methyl-2-oxobutanoic acid + H2O (R04441, EC 4.2.1.9). Catalysed by dihydroxy-acid dehydratase: ACH33_14165.
3-Ureidopropionate => beta-Alanine. 3-Ureidopropionate + H2O <=> beta-Alanine + CO2 + Ammonia (R00905, EC 3.5.1.6). Catalysed by beta-ureidopropionase / N-carbamoyl-L-amino-acid hydrolase: ACH33_08415.
Pantetheine => Pantetheine 4'-phosphate. ATP + Pantetheine <=> ADP + Pantetheine 4'-phosphate (R02971, EC 2.7.1.33). Catalysed by type III pantothenate kinase: ACH33_18145.
N-((R)-Pantothenoyl)-L-cysteine => (R)-4'-Phosphopantothenoyl-L-cysteine. ATP + N-((R)-Pantothenoyl)-L-cysteine <=> ADP + (R)-4'-Phosphopantothenoyl-L-cysteine (R04391, EC 2.7.1.33). Catalysed by type III pantothenate kinase: ACH33_18145.

Modules complete in this genome:
Valine/isoleucine biosynthesis, pyruvate => valine / 2-oxobutanoate => isoleucine (M00019)
Coenzyme A biosynthesis, pantothenate => CoA (M00120)
